Phenylalanine, tyrosine and tryptophan biosynthesis in Limnobacter thiooxidans
Subsystem of Limnobacter_thiooxidans (zimmermann-kogadeeva-group/Practical_Metabolic_modelling), a genome-scale metabolic model of Limnobacter thiooxidans. It holds 3 reactions and 3 genes.
The model file names no subsystems; reactions are grouped by the subsystem or pathway that their identifiers have in BiGG, VMH, KEGG or MetaCyc, so a group may be only a fragment of its pathway.

1. Anthranilate synthase 2, EC 4.1.3.27
   Chorismate + Ammonium => Anthranilate + H2O + H+ + Pyruvate  (cytosol)
   Genes: contig_1_2405 or contig_1_2407 or (contig_1_2405 and contig_1_2407)

2. L-Arogenate hydro-lyase, EC 4.2.1.51, 4.2.1.91
   L-Arogenate => CO2 + H2O + L-Phenylalanine  (cytosol)
   Genes: contig_1_2038

3. Phenylalanine racemase
   L-Phenylalanine <=> D-phenylalanine + 2 H+  (cytosol)